Fructose and mannose metabolism in Enterococcus faecalis ERR2221223
Subsystem of AGORA2 Enterococcus faecalis ERR2221223, a genome-scale metabolic model of Enterococcus faecalis ERR2221223, version 2.01. It holds 11 reactions and 10 genes.

1. D-Fructose 1-Phosphate D-Glyceraldehyde-3-Phosphate-Lyase (FBA2), EC 4.1.2.13
   D-Fructose 1-phosphate <=> Dihydroxyacetone phosphate + D-Glyceraldehyde  (cytosol)
   Genes: ERR2221223.contigs.RAST.CDS.2801

2. Rhamnulose-1-phosphate aldolase (RMPA), EC 4.1.2.19
   L-Rhamnulose 1-phosphate <=> Dihydroxyacetone phosphate + (S)-lactaldehyde  (cytosol)
   Genes: ERR2221223.contigs.RAST.CDS.985

3. Hexokinase (D-Mannose:ATP) (HEX4), EC 2.7.1.1, 2.7.1.7
   ATP + D-Mannose => ADP + H+ + D-Mannose 6-phosphate  (cytosol)

4. Mannose-6-Phosphate Isomerase (MAN6PI), EC 5.3.1.8
   D-Mannose 6-phosphate <=> D-Fructose 6-phosphate  (cytosol)
   Genes: ERR2221223.contigs.RAST.CDS.2067

5. mannitol-1-phosphate 5-dehydrogenase (M1PD), EC 1.1.1.17
   D-Mannitol 1-phosphate + NAD+ <=> D-Fructose 6-phosphate + H+ + NADH  (cytosol)
   Genes: ERR2221223.contigs.RAST.CDS.1006

6. sorbitol-6-phosphate dehydrogenase (SBTPD), EC 1.1.1.140
   NAD+ + D-Sorbitol 6-phosphate <=> D-Fructose 6-phosphate + H+ + NADH  (cytosol)
   Genes: ERR2221223.contigs.RAST.CDS.745

7. Phosphomannomutase (PMANM), EC 5.4.2.8
   D-Mannose 1-phosphate <=> D-Mannose 6-phosphate  (cytosol)
   Genes: ERR2221223.contigs.RAST.CDS.2177

8. L-rhamnose isomerase (RMI), EC 5.3.1.14
   L-Rhamnose <=> L-Rhamnulose  (cytosol)
   Genes: ERR2221223.contigs.RAST.CDS.986

9. rhamnulokinase (RMK), EC 2.7.1.5
   ATP + L-Rhamnulose => ADP + H+ + L-Rhamnulose 1-phosphate  (cytosol)
   Genes: ERR2221223.contigs.RAST.CDS.987

10. xylose isomerase (XYLI2), EC 5.3.1.5
   D-glucose <=> D-Fructose  (cytosol)
   Genes: ERR2221223.contigs.RAST.CDS.129

11. Hexokinase (D-Fructose:ATP) (HEX7), EC 2.7.1.1, 2.7.1.4
   ATP + D-Fructose => ADP + D-Fructose 6-phosphate + H+  (cytosol)
   Genes: ERR2221223.contigs.RAST.CDS.2790

Genes: ERR2221223.contigs.RAST.CDS.2801, ERR2221223.contigs.RAST.CDS.2790, ERR2221223.contigs.RAST.CDS.1006, ERR2221223.contigs.RAST.CDS.2067, ERR2221223.contigs.RAST.CDS.2177, ERR2221223.contigs.RAST.CDS.986, ERR2221223.contigs.RAST.CDS.987, ERR2221223.contigs.RAST.CDS.985, ERR2221223.contigs.RAST.CDS.745, ERR2221223.contigs.RAST.CDS.129